A KEGG organism pathway
Organism: Deinococcus radiophilus (Prokaryotes > Bacteria > Deinococcota > Deinococcus)
Derived from the reference map by orthology, which does not show that the pathway is active here.

[Reactions]
* 3-Methyl-2-oxobutanoic acid => L-Valine. L-Valine + 2-Oxoglutarate <=> 3-Methyl-2-oxobutanoic acid + L-Glutamate (R01214, EC 2.6.1.42). Catalysed by branched-chain amino acid aminotransferase: LMT64_01210.
* (S)-3-Methyl-2-oxopentanoic acid => L-Isoleucine. L-Isoleucine + 2-Oxoglutarate <=> (S)-3-Methyl-2-oxopentanoic acid + L-Glutamate (R02199, EC 2.6.1.42). Catalysed by branched-chain amino acid aminotransferase: LMT64_01210.
* 3-Methyl-2-oxobutanoic acid => L-Valine. L-Valine + H2O + NAD+ <=> 3-Methyl-2-oxobutanoic acid + Ammonia + NADH + H+ (R01434, EC 1.4.1.9). Catalysed by leucine dehydrogenase: LMT64_08935.
* (S)-3-Methyl-2-oxopentanoic acid => L-Isoleucine. L-Isoleucine + NAD+ + H2O <=> (S)-3-Methyl-2-oxopentanoic acid + Ammonia + NADH + H+ (R02196, EC 1.4.1.9). Catalysed by leucine dehydrogenase: LMT64_08935.
* L-Leucine <=> 4-Methyl-2-oxopentanoate. L-Leucine + H2O + NAD+ <=> 4-Methyl-2-oxopentanoate + Ammonia + NADH + H+ (R01088, EC 1.4.1.9). Catalysed by leucine dehydrogenase: LMT64_08935.
* L-Leucine <=> 4-Methyl-2-oxopentanoate. L-Leucine + 2-Oxoglutarate <=> 4-Methyl-2-oxopentanoate + L-Glutamate (R01090, EC 2.6.1.42). Catalysed by branched-chain amino acid aminotransferase: LMT64_01210.

Name of this pathway: Valine, leucine and isoleucine biosynthesis - Deinococcus radiophilus
KEGG pathway drd00290
Class: Metabolism > Amino acid metabolism
